A KEGG organism pathway
Organism: Coccidioides posadasii (Eukaryotes > Fungi > Ascomycetes > Eurotiomycetes)
Genes are placed on KEGG's reference pathway by orthology. The organism may not use every step.

[Reaction sequence 1]
Step 1: 5-Phospho-alpha-D-ribose 1-diphosphate <=> 1-(5-Phospho-D-ribosyl)-ATP. 1-(5-Phospho-D-ribosyl)-ATP + Diphosphate <=> ATP + 5-Phospho-alpha-D-ribose 1-diphosphate (R01071, EC 2.4.2.17). Catalysed by ATP phosphoribosyltransferase: CPC735_043900.
Step 2: 1-(5-Phospho-D-ribosyl)-ATP => Phosphoribosyl-AMP. 1-(5-Phospho-D-ribosyl)-ATP + H2O <=> Phosphoribosyl-AMP + Diphosphate (R04035, EC 3.6.1.31). Catalysed by phosphoribosyl-ATP pyrophosphohydrolase / phosphoribosyl-AMP cyclohydrolase / histidinol dehydrogenase: CPC735_008880.
Step 3: Phosphoribosyl-AMP => 5-(5-Phospho-D-ribosylaminoformimino)-1-(5-phosphoribosyl)-imidazole-4-carboxamide. Phosphoribosyl-AMP + H2O <=> 5-(5-Phospho-D-ribosylaminoformimino)-1-(5-phosphoribosyl)-imidazole-4-carboxamide (R04037, EC 3.5.4.19). Catalysed by phosphoribosyl-ATP pyrophosphohydrolase / phosphoribosyl-AMP cyclohydrolase / histidinol dehydrogenase: CPC735_008880.
Step 4: 5-(5-Phospho-D-ribosylaminoformimino)-1-(5-phosphoribosyl)-imidazole-4-carboxamide <=> N-(5'-Phospho-D-1'-ribulosylformimino)-5-amino-1-(5''-phospho-D-ribosyl)-4-imidazolecarboxamide (R04640, EC 5.3.1.16). Catalysed by phosphoribosylformimino-5-aminoimidazole carboxamide ribotide isomerase: CPC735_026190.
Step 5: N-(5'-Phospho-D-1'-ribulosylformimino)-5-amino-1-(5''-phospho-D-ribosyl)-4-imidazolecarboxamide => D-erythro-1-(Imidazol-4-yl)glycerol 3-phosphate. N-(5'-Phospho-D-1'-ribulosylformimino)-5-amino-1-(5''-phospho-D-ribosyl)-4-imidazolecarboxamide + L-Glutamine <=> D-erythro-1-(Imidazol-4-yl)glycerol 3-phosphate + 1-(5'-Phosphoribosyl)-5-amino-4-imidazolecarboxamide + L-Glutamate (R04558, EC 4.3.2.10). Catalysed by imidazole glycerol-phosphate synthase: CPC735_035450.
Step 6: D-erythro-1-(Imidazol-4-yl)glycerol 3-phosphate => 3-(Imidazol-4-yl)-2-oxopropyl phosphate. D-erythro-1-(Imidazol-4-yl)glycerol 3-phosphate <=> 3-(Imidazol-4-yl)-2-oxopropyl phosphate + H2O (R03457, EC 4.2.1.19). Catalysed by imidazoleglycerol-phosphate dehydratase: CPC735_036350.
Step 7: 3-(Imidazol-4-yl)-2-oxopropyl phosphate <=> L-Histidinol phosphate. L-Histidinol phosphate + 2-Oxoglutarate <=> 3-(Imidazol-4-yl)-2-oxopropyl phosphate + L-Glutamate (R03243, EC 2.6.1.9). Catalysed by histidinol-phosphate aminotransferase: CPC735_008470.
Step 8: L-Histidinol phosphate => L-Histidinol. L-Histidinol phosphate + H2O <=> L-Histidinol + Orthophosphate (R03013, EC 3.1.3.15). Catalysed by histidinol-phosphatase (PHP family): CPC735_062690.
Step 9: L-Histidinol => L-Histidinal. L-Histidinol + NAD+ <=> L-Histidinal + NADH + H+ (R03012, EC 1.1.1.23). Catalysed by phosphoribosyl-ATP pyrophosphohydrolase / phosphoribosyl-AMP cyclohydrolase / histidinol dehydrogenase: CPC735_008880.
Step 10: L-Histidinal => L-Histidine. L-Histidinal + H2O + NAD+ <=> L-Histidine + NADH + H+ (R01163, EC 1.1.1.23). Catalysed by phosphoribosyl-ATP pyrophosphohydrolase / phosphoribosyl-AMP cyclohydrolase / histidinol dehydrogenase: CPC735_008880.

[Reaction sequence 2]
Step 1: L-Histidine => Hercynine. L-Histidine + 3 S-Adenosyl-L-methionine + H+ <=> Hercynine + 3 S-Adenosyl-L-homocysteine (R01169, EC 2.1.1.44). Catalysed by L-histidine Nalpha-methyltransferase / hercynylcysteine S-oxide synthase: CPC735_059060.
Step 2: Hercynine => S-(Hercyn-2-yl)-L-cysteine S-oxide. Hercynine + L-Cysteine + Oxygen <=> S-(Hercyn-2-yl)-L-cysteine S-oxide + H2O (R11014, EC 1.21.3.10). Catalysed by L-histidine Nalpha-methyltransferase / hercynylcysteine S-oxide synthase: CPC735_059060.
Step 3: S-(Hercyn-2-yl)-L-cysteine S-oxide => Ergothioneine. S-(Hercyn-2-yl)-L-cysteine S-oxide + Reduced acceptor <=> Ergothioneine + Pyruvate + Ammonia + Acceptor (R11023, EC 4.4.1.36). Catalysed by hercynylcysteine S-oxide lyase: CPC735_068300.

[Further reactions]
* Imidazole-4-acetaldehyde => Imidazole-4-acetate. Imidazole-4-acetaldehyde + NAD+ + H2O <=> Imidazole-4-acetate + NADH + H+ (R04065, EC 1.2.1.3). Catalysed by aldehyde dehydrogenase (NAD+): CPC735_022760, CPC735_023850, CPC735_063850.
* Carnosine => beta-Alanyl-N(pi)-methyl-L-histidine. S-Adenosyl-L-methionine + Carnosine <=> S-Adenosyl-L-homocysteine + beta-Alanyl-N(pi)-methyl-L-histidine (R02144, EC 2.1.1.22). Catalysed by carnosine N-methyltransferase: CPC735_009540.

The pathway described above: Histidine metabolism - Coccidioides posadasii
KEGG pathway cpw00340
Class: Metabolism > Amino acid metabolism

[Modules complete in this genome]
* Histidine biosynthesis, PRPP => histidine (M00026)
* Ergothioneine biosynthesis, fungi, histidine => ergothioneine (M01061)
